CTP biosynthesis via de novo pathway in Sphingomonas xanthus

Class: Pyrimidine metabolism. Proteins placed by automatic annotation (unreviewed entries).

Sub-pathway: UDP from UMP (UMPK route)
Step 1 of 1: UMP kinase (EC 2.7.4.22). Genes: pyrH (FMM02_00800, A0A516IP50)
  UMP + ATP = UDP + ADP [RHEA:24400]

Sub-pathway: CTP from UDP
Step 2 of 2: CTP synthase (glutamine hydrolyzing) (EC 6.3.4.2). Genes: pyrG (FMM02_10430, A0A516ITX9)
  UTP + L-glutamine + ATP + H2O = CTP + L-glutamate + ADP + phosphate + 2 H(+) [RHEA:26426]
  UTP + NH4(+) + ATP = CTP + ADP + phosphate + 2 H(+) [RHEA:16597]
  L-glutamine + H2O = L-glutamate + NH4(+) [RHEA:15889]
